A KEGG organism pathway
Organism: Thauera aromatica (Prokaryotes > Bacteria > Betaproteobacteria > Thauera)
Derived from the reference map by orthology, which does not show that the pathway is active here.
Only part of this genome's gene assignments is listed here.

Reactions
  Geranylgeranyl diphosphate => Prephytoene diphosphate. 2 Geranylgeranyl diphosphate <=> Diphosphate + Prephytoene diphosphate (R02065, EC 2.5.1.32). Catalysed by 15-cis-phytoene synthase: Tharo_2031.
  Prephytoene diphosphate => 15-cis-Phytoene. Prephytoene diphosphate <=> Diphosphate + 15-cis-Phytoene (R04218, EC 2.5.1.32). Catalysed by 15-cis-phytoene synthase: Tharo_2031.
  Prephytoene diphosphate => 15-cis-Phytoene. Prephytoene diphosphate <=> all-trans-Phytoene + Diphosphate (R07270, EC 2.5.1.32). Catalysed by 15-cis-phytoene synthase: Tharo_2031.

The pathway described above: Carotenoid biosynthesis - Thauera aromatica
KEGG pathway tak00906
Class: Metabolism > Metabolism of terpenoids and polyketides
